MapMan bin: Protein homeostasis > proteolysis > cysteine-type peptidase activities > C50-class protease separase (AESP)
Species: Utricularia gibba
Database: MapMan bin assignment (PLAZA 5.0)
Identifier: 19.4.1.6
Parent bin: Protein homeostasis > proteolysis > cysteine-type peptidase activities

Genes assigned to this bin (2):
- unitig_26.g9018
- unitig_26.g9017
